Organism: Mucor saturninus. Proteins placed by automatic annotation (unreviewed entries).

Other members. Genes: INT47_006639 (A0A8H7QL47), INT47_005393 (A0A8H7QTX4), INT47_011049 (A0A8H7RDE0)

Pathway: protein sumoylation (protein modification) in Mucor saturninus.
